EMBL GEMs Beijerinckia indica subsp indica ATCC 9039, a genome-scale metabolic model of Beijerinckia indica subsp indica ATCC 9039: subsystems with one or two reactions
The model file names no subsystems; reactions are grouped by the subsystem or pathway that their identifiers have in BiGG, VMH, KEGG or MetaCyc, so a group may be only a fragment of its pathway.

- (R)-Propane-1,2-diol -> H2O + Propanal in the cytosol. R Propane 1 2 diol dehydratase, no gene assigned.
- CoA + NAD+ + Propanal <-> H+ + NADH + Propanoyl-CoA in the cytosol. Methylmalonate-semialdehyde dehydrogenase (propanol) (EC 1.2.1.87), encoded by WP_012383626.1.
Subsystem: 1 2 Propanediol Catabolism

- 2-Oxoglutarate + H+ + Isochorismate -> 2-Succinyl-6-hydroxy-2,4-cyclohexadiene-1-carboxylate + CO2 + Pyruvate in the cytosol. 2 succinyl 6 hydroxy 2 4 cyclohexadiene 1 carboxylate synthase (EC 2.2.1.9, 2.5.1.64, 4.1.1.71), no gene assigned.
Subsystem: Ubiquinone and other terpenoid-quinone biosynthesis

- CoA + 3-Oxoadipyl-CoA -> Acetyl-CoA + Succinyl-CoA in the cytosol. 3-oxoadipyl-CoA thiolase (EC 2.3.1.174), encoded by WP_012383438.1 or WP_012384743.1.
Subsystem: Benzoate degradation

- 4-Aminobutanal + H2O + NADP+ -> 4-Aminobutanoate + 2 H+ + NADPH in the cytosol. 4-Aminobutyraldehyde:NAD+ oxidoreductase (EC 1.2.1.3), encoded by WP_012385772.1.
Subsystem: Urea cycle and metabolism of amino groups

- ATP + CoA + Propionate (n-C3:0) -> AMP + Propanoyl-CoA + Diphosphate in the cytosol. Acetyl-CoA synthase (propionate) (EC 6.2.1.17), encoded by WP_012383621.1.
- CoA + NAD+ + (S)-Methylmalonate semialdehyde -> CO2 + NADH + Propanoyl-CoA in the cytosol. (S)-Methylmalonate semialdehyde:NAD+ oxidoreductase (CoA-propanoylating) (EC 1.2.1.27), encoded by WP_012383190.1.
Subsystem: Propanoate metabolism

- DAMP + DATP <-> 2 DADP in the cytosol. Adenylate kinase (d form), encoded by WP_012384372.1.
- ATP + H+ + Sulfate -> Adenosine 5'-phosphosulfate + Diphosphate in the cytosol. Sulfate adenylyltransferase (EC 2.7.7.4), encoded by WP_012383087.1 and WP_012383088.1.
Subsystem: Nucleotides

- 5-amino-1-(5-phospho-D-ribosyl)imidazole + H2O -> 4-Amino-5-hydroxymethyl-2-methylpyrimidine + Glycolaldehyde + 0.5 O2 + Phosphate in the cytosol. 4 amino 5 hydroxymethyl 2 methylpyrimidine synthetase, encoded by WP_012383080.1.
Subsystem: Coenzymes and prosthetic groups

- 5-amino-1-(5-phospho-D-ribosyl)imidazole + ATP + CO2 + H2O -> 5-amino-1-(5-phospho-D-ribosyl)imidazole-4-carboxylate + ADP + 2 H+ + Phosphate in the cytosol. Phosphoribosylaminoimidazole carboxylase  ATP dependent, encoded by WP_012383450.1 and WP_050763885.1.
Subsystem: Purine metabolism (De novo)

- NAD+ + Dihydrolipoamide -> H+ + NADH + Lipoamide in the cytosol. Pyruvate dehydrogenase (dihydrolipoamide dehydrogenase) reversible (EC 1.8.1.4), encoded by WP_012384498.1 or WP_041779041.1.
- 2-Oxoglutarate + H+ + Lipoamide <-> CO2 + S Succinyldihydrolipoamide in the cytosol. Oxoglutarate dehydrogenase (lipoamide) (EC 1.2.4.2), encoded by WP_012386510.1.
Subsystem: TCA cycle

- L-Alanine + H2O + NAD+ -> H+ + NADH + Ammonium + Pyruvate in the cytosol. L-alanine dehydrogenase (EC 1.4.1.1), encoded by WP_012384559.1.
- N2-Acetyl-L-ornithine + L-Glutamate <-> N-Acetyl-L-glutamate + Ornithine in the cytosol. Ornithine transacetylase (EC 2.3.1.35), encoded by WP_012386559.1.
Subsystem: Amino Acid Metabolism

- 2-Oxoglutarate + D-Alanine <-> D-Glutamate + Pyruvate in the cytosol. D-alanine transaminase (EC 2.6.1.21), encoded by WP_012384514.1.
Subsystem: Stickland Reaction

- Hydrogen peroxide + Methanol -> Formaldehyde + 2 H2O in the cytosol. Peroxidase (multiple substrates) (EC 1.11.1.7), encoded by WP_012383974.1.
- Formaldehyde + H2O + NAD+ -> Formate + 2 H+ + NADH in the cytosol. Aldehyde dehydrogenase  formaldehyde  NAD (EC 1.2.1.46), encoded by WP_012384755.1 or WP_012386557.1.
Subsystem: Redox Metabolism

- 2-Demethylmenaquinone 8 + S-Adenosyl-L-methionine + H+ -> S-Adenosyl-L-homocysteine + Menaquinol 8 in the cytosol. S-adenosylmethione:2-demthylmenaquinone methyltransferase (menaquinone 8), encoded by WP_012385947.1.
Subsystem: Ubiquinone Biosynthesis

- L-Arginine + H2O -> Ornithine + Urea in the cytosol. Arginase (EC 3.5.3.1), encoded by WP_012385733.1.
Subsystem: Urea cycle/amino group metabolism

- Betaine aldehyde + H2O + NAD+ -> Glycine betaine + 2 H+ + NADH in the cytosol. Betaine-aldehyde dehydrogenase (EC 1.2.1.8), no gene assigned.
Subsystem: Glycine, serine and threonine metabolism

- Choline + NAD+ -> Betaine aldehyde + H+ + NADH in the cytosol. Choline dehydrogenase (EC 1.1.1.1), encoded by WP_012383189.1.
Subsystem: Other Amino Acid Metabolism

- H2O + Choline sulfate -> Choline + H+ + Sulfate in the cytosol. CHOLINE-SULFATASE-RXN (EC 3.1.6.6), encoded by WP_012384926.1.
Subsystem: Alternate Carbon and Nitrogen source, Amines and Polyamines Metabolism

- ATP + Deoxyguanosine -> ADP + DGMP + H+ in the cytosol. Deoxyguanosine kinase (EC 2.7.1.113, 2.7.1.145, 2.7.1.74), no gene assigned.
Subsystem: Purine metabolism

- Formate + NAD+ -> CO2 + NADH in the cytosol. Formate dehydrogenase (EC 1.2.1.2), encoded by WP_012383989.1 and WP_012383990.1 and WP_012383991.1 and WP_012383992.1.
Subsystem: Methane metabolism

- H+ + NADP+ + 2 Reduced ferredoxin <-> NADPH + 2 Oxidized ferredoxin in the cytosol. Ferredoxin---NADP+ reductase (EC 1.18.1.2), no gene assigned.
Subsystem: Photosynthesis

- D-Glucarate [extracellular space] + H+ [extracellular space] <-> D-Glucarate [cytosol] + H+ [cytosol]. D-glucarate transport via proton symport, reversible, encoded by WP_012386430.1.
Subsystem: Putative Transporters

- Glycolate + O2 -> Glyoxylate + Hydrogen peroxide in the cytosol. Glycolate oxidase (EC 1.1.3.15), encoded by WP_012384880.1 and WP_012384881.1 and WP_012384882.1.
- Glyoxylate + H2O + NAD+ -> 2 H+ + NADH + Oxalate in the cytosol. Glyoxylate oxidase, encoded by WP_012385772.1.
Subsystem: Glyoxylate and dicarboxylate metabolism

- Glyoxylate + H+ + NADH -> Glycolate + NAD+ in the cytosol. Glycolate dehydrogenase (NAD) (EC 1.1.1.79), encoded by WP_012384091.1.
- Glyoxylate + H+ + NADPH -> Glycolate + NADP+ in the cytosol. Glycolate dehydrogenase (NADP) (EC 1.1.1.79), encoded by WP_012384091.1.
Subsystem: Glyoxylate Metabolism

- (R)-S-Lactoylglutathione <-> Reduced glutathione + Methylglyoxal in the cytosol. Glyoxalase I; Ni-dependent (EC 4.4.1.5), encoded by WP_012383861.1.
Subsystem: Calvin cycle/Pentose phosphate pathway

- 2 Reduced glutathione + Hydrogen peroxide -> Oxidized glutathione + 2 H2O in the cytosol. Glutathione peridoxase (EC 1.11.1.9), encoded by WP_041777972.1.
Subsystem: Glutathione metabolism

- GTP + H+ + D-Mannose 1-phosphate -> GDP-D-mannose + Diphosphate in the cytosol. Mannose 1 phosphate guanylyltransferase (EC 2.7.7.13), encoded by WP_012383596.1.
- NAD+ + D-Sorbitol -> D-Fructose + H+ + NADH in the cytosol. D sorbitol dehydrogenase  D fructose producing (EC 1.1.1.15), encoded by WP_012382964.1 or WP_012385307.1.
Subsystem: Fructose and mannose metabolism

- CoA + Malonate semialdehyde + NAD+ -> Acetyl-CoA + CO2 + NADH in the cytosol. Methylmalonate-semialdehyde dehydrogenase (malonic semialdehyde) (EC 1.2.1.27), encoded by WP_012383190.1 or WP_012383626.1.
Subsystem: Inositol Metabolism

- Maltose + Phosphate -> D-Glucose + Beta D Glucose 1 phosphate in the cytosol. Maltose phosphorylase (EC 2.4.1.8), no gene assigned.
Subsystem: Starch and sucrose metabolism

- H+ + Ammonia <-> Ammonium in the cytosol. Ammomnium proton dissociation, spontaneous (no gene).
Subsystem: Other

- ATP + H2O -> ADP + H+ + Phosphate in the cytosol. Nucleoside-triphosphatase (ATP) (EC 3.6.4.9), encoded by WP_012383144.1 or WP_012386538.1.
- ATP + H2O -> ADP + H+ + Phosphate in the cytosol. ATP maintenance requirement (EC 3.6.1.15, 3.6.1.3, 3.6.1.5), spontaneous (no gene).
Subsystem: Biomass and maintenance functions

- H+ + Oxalate -> CO2 + Formate in the cytosol. Oxalate decarboxylase (EC 4.1.1.2), encoded by WP_012383986.1.
Subsystem: Photorespiration/Glyoxylate Degredation

- H+ + Pyruvate + Lipoamide -> CO2 + S-Acetyldihydrolipoamide in the cytosol. Pyruvate dehydrogenase (lipoamide) (EC 1.2.4.1), encoded by WP_012384498.1.
- CoA + S-Acetyldihydrolipoamide <-> Acetyl-CoA + Dihydrolipoamide in the cytosol. Pyruvate dehydrogenase (dihydrolipoamide) reversible (EC 2.3.1.12), no gene assigned.
Subsystem: Gluconeogenesis

- ATP + Diphosphate -> ADP + Inorganic triphosphate in the cytosol. Polyphosphate kinase, encoded by WP_012385148.1 or WP_050764124.1.
- ATP + Phosphate -> ADP + Diphosphate in the cytosol. Polyphosphate kinase, encoded by WP_012385148.1.
Subsystem: Respiration

- ATP + N2-Formyl-N1-(5-phospho-D-ribosyl)glycinamide + L-Glutamine + H2O -> ADP + 2-(Formamido)-N1-(5-phospho-D-ribosyl)acetamidine + L-Glutamate + 2 H+ + Phosphate in the cytosol. Phosphoribosylformylglycinamidine synthase (EC 6.3.5.3), encoded by WP_012386028.1 and WP_012386029.1 and WP_012386030.1.
- ATP + 2-(Formamido)-N1-(5-phospho-D-ribosyl)acetamidine -> ADP + 5-amino-1-(5-phospho-D-ribosyl)imidazole + H+ + Phosphate in the cytosol. Phosphoribosylaminoimidazole synthetase (EC 6.3.3.1), encoded by WP_012384291.1.
Subsystem: Nucleotides and nucleic acids

- O2 + Pyridoxine -> Hydrogen peroxide + Pyridoxal in the cytosol. Pyridoxine oxidase (EC 1.4.3.5), encoded by WP_041777947.1.
Subsystem: Vitamin B6 metabolism

- 2 Hydrogen peroxide + Pyridoxamine -> 2 H2O + Ammonium + 0.5 O2 + Pyridoxal in the cytosol. Pyridoxal oxidase (EC 1.4.3.5), encoded by WP_041777947.1.
Subsystem: Pyridoxine Metabolism

- H+ [extracellular space] + D-Sorbitol [extracellular space] -> H+ [cytosol] + D-Sorbitol [cytosol]. D sorbitol transport in via proton symport, no gene assigned.
Subsystem: Secondary transporters

- Pyruvate + L-Serine <-> L-Alanine + Hydroxypyruvate in the cytosol. Serine-pyruvate aminotransferase (EC 2.6.1.51), encoded by WP_012386429.1.
Subsystem: Alanine, aspartate and glutamate metabolism

- H+ + NADPH + Succinyl-CoA <-> CoA + NADP+ + Succinic semialdehyde in the cytosol. Succinyl-coA reductase (NADPH) (EC 1.2.1.76), encoded by WP_012386248.1.
Subsystem: Oxidoreduction of electron transfer metabolites

- Hydrogen peroxide + Reduced thioredoxin -> 2 H2O + Oxidized thioredoxin in the cytosol. Hydrogen peroxide reductase (thioredoxin) (EC 1.11.1.16), encoded by WP_041777972.1 or (WP_012383029.1 and WP_012385151.1) or (WP_012383029.1 and WP_012385712.1).
Subsystem: Cofactor and Prosthetic Group Metabolism

- 2-Oxoglutarate + L-Tryptophan <-> L-Glutamate + Indolepyruvate in the cytosol. Tryptophan transaminase (EC 2.6.1.27), encoded by WP_012385503.1 or WP_012386117.1.
Subsystem: Tryptophan metabolism

- H2O + Xylan (12 backbone units, 3 glcur side chain) -> Xylan (4 backbone units, 1 glcur side chain) + Xylan (8 backbone units, 2 glcur side chain) in the extracellular space. Xylanase (endo-acting) (extracellular), encoded by WP_012385575.1.
- H2O + Xylan (8 backbone units, 2 glcur side chain) -> 2 Xylan (4 backbone units, 1 glcur side chain) in the extracellular space. Xylanase (endo-acting) (extracellular), encoded by WP_012385575.1.
Subsystem: Xylan Metabolism